698956.3 (emmamglass/bacterialvaginosis_interactions): Exchange and demand reactions
Organism: Gardnerella lacydonensis
71 reactions.

Boundary reactions, extracellular, both ways: Malonyl-CoA; Quinolinate; Mg; Acetyl-ACP; Farnesyldiphosphate; Selenite; Mn2+; hexadecanoyl-acp; Ala-Ala; Dethiobiotin; K+; L-ala-L-his; UDP-N-acetylglucosamine; Sphinganine 1-phosphate; L-alanine-D-glutamate-meso-2,6-diaminoheptanedioate-D-alanine; tetracosanoate; dAMP; 5-Methyltetrahydrofolate; Tetradecenoyl-CoA; 3MOP; Ca2+; fe3; Celloheptaose; Co3+; Citrate; Oxaloacetate; L-Malate; Selenocysteine; Supraene; TPP; L-ala-L-gln; Catechol; FADH2; L-met-L-ala; Cl-; Na+; Glycerophosphoglycerol; Farnesylfarnesylgeraniol; 3-Methyl-2-oxobutanoate; Tetrathionate; fructoselysine; L-Prolinylglycine; L-ala-L-leu; H+; Sulfite; H2O; methymenaquinol 7; L-Alanine; L-Arginine; L-Asparagine; L-Aspartate; L-Cysteine; L-Glutamine; L-Glutamate; Glycine; L-Histidine; L-Isoleucine; L-Leucine; L-Lysine; L-Methionine; L-Phenylalanine; L-Proline; L-Serine; L-Threonine; L-Tryptophan; L-Tyrosine; L-Valine; D-Glucose; Co2+; Fe2+.
Boundary reactions, cytosol, leaves the system: Biomass.